Nucleotide Metabolism in Clostridium merdae Marseille P2953
Subsystem of EMBL GEMs Clostridium merdae Marseille P2953, a genome-scale metabolic model of Clostridium merdae Marseille P2953. It holds 3 reactions and 3 genes.
The model file names no subsystems; reactions are grouped by the subsystem or pathway that their identifiers have in BiGG, VMH, KEGG or MetaCyc, so a group may be only a fragment of its pathway.

1. Adenylate kinase (Inorganic triphosphate) (ADK2), EC 2.7.4.3
   AMP + Inorganic triphosphate ⇌ ADP + Diphosphate  (cytosol)
   Genes: WP_085831979.1

2. CTP synthase  NH3 (CTPS1), EC 6.3.4.2
   ATP + Ammonium + UTP → ADP + CTP + 2 H+ + Phosphate  (cytosol)
   Genes: WP_085833222.1

3. 5-Methylcytosine aminohydrolase (MCSNAH), EC 3.5.4.1
   H+ + H2O + 5-Methylcytosine ⇌ Ammonium + Thymine  (cytosol)
   Genes: WP_085832645.1

Genes: WP_085831979.1, WP_085833222.1, WP_085832645.1